Organism: Dianthus caryophyllus
Source: CarnationCyc enzyme list, placed on PMN pathways by enzyme name (computationally predicted pathway/genome database)

Steps:
1. a 7,8-dihydrofolate + NADPH + H+ => a tetrahydrofolate + NADP+ (EC 1.5.1.3)
   enzyme: dihydrofolate reductase, encoded by DCA60772, DCA51933, DCA51934, DCA62373, DCA28502, DCA13273, DCA41974, DCA33980
   follows step 3
2. L-serine + a tetrahydrofolate <=> glycine + a 5,10-methylenetetrahydrofolate + H2O (EC 2.1.2.1)
   enzyme: 5,10-methylenetetrahydrofolate:glycine hydroxymethyltransferase, encoded by DCA35246, DCA37122, DCA37617, DCA18640, DCA29411, DCA38035, DCA55283, DCA20660, DCA40020, DCA2782, DCA3155, DCA40438, DCA22060, DCA22362, DCA22779, DCA47618, DCA12368, DCA23264, DCA2362, DCA2363, DCA49217
3. a 5,10-methylenetetrahydrofolate + dUMP => dTMP + a 7,8-dihydrofolate (EC 2.1.1.45)
   enzyme: thymidylate synthase, encoded by DCA60772, DCA51933, DCA51934, DCA62373

Genes (29): DCA60772, DCA51933, DCA51934, DCA62373, DCA28502, DCA13273, DCA41974, DCA33980, DCA35246, DCA37122, DCA37617, DCA18640, DCA29411, DCA38035, DCA55283, DCA20660, DCA40020, DCA2782, DCA3155, DCA40438, DCA22060, DCA22362, DCA22779, DCA47618, DCA12368, DCA23264, DCA2362, DCA2363, DCA49217

Pathway name: dTMP de novo biosynthesis (mitochondrial)

Identifier: PWY66-385
Pathway class: Nucleoside and Nucleotide Biosynthesis
Evidence in the reference record: computational
